A KEGG organism pathway
Organism: Mangrovivirga cuniculi (Prokaryotes > Bacteria > Bacteroidota > Mangrovivirga)
Projected from a reference pathway through KEGG orthologs, so not all of it need apply to this organism.

[Reaction sequence 1 (genes listed for only part of it)]
1) Propanoyl-CoA => (S)-Methylmalonyl-CoA. Reaction R01859. No gene is listed for this step.
2) (S)-Methylmalonyl-CoA <=> (R)-Methylmalonyl-CoA. (R)-Methylmalonyl-CoA <=> (S)-Methylmalonyl-CoA (R02765, EC 5.1.99.1). Catalysed by methylmalonyl-CoA/ethylmalonyl-CoA epimerase: mce (DCC35_17510).
3) (R)-Methylmalonyl-CoA <=> Succinyl-CoA (R00833, EC 5.4.99.2). Catalysed by methylmalonyl-CoA mutase: DCC35_04025, DCC35_04030.

[Further reactions]
  (Z)-But-2-ene-1,2,3-tricarboxylate <=> (2S,3R)-3-Hydroxybutane-1,2,3-tricarboxylate. (2S,3R)-3-Hydroxybutane-1,2,3-tricarboxylate <=> (Z)-But-2-ene-1,2,3-tricarboxylate + H2O (R04425, EC 4.2.1.99). Catalysed by aconitate hydratase A / 2-methylisocitrate dehydratase: DCC35_08725, acnA (DCC35_12755).
  (2S,3R)-3-Hydroxybutane-1,2,3-tricarboxylate <=> Succinate. (2S,3R)-3-Hydroxybutane-1,2,3-tricarboxylate <=> Pyruvate + Succinate (R00409, EC 4.1.3.30). Catalysed by isocitrate/methylisocitrate lyase: DCC35_08680.
  Propanoyl-CoA <=> Propionyladenylate. Propionyladenylate + CoA <=> AMP + Propanoyl-CoA (R00926, EC 6.2.1.1). Catalysed by acetyl-CoA synthetase: acs (DCC35_14395).
  Propionyladenylate <=> Propanoate. ATP + Propanoate <=> Diphosphate + Propionyladenylate (R01354, EC 6.2.1.1). Catalysed by acetyl-CoA synthetase: acs.
  Thiamin diphosphate + 2-Oxobutanoate => 2-(alpha-Hydroxypropyl)thiamine diphosphate. 2-Oxobutanoate + Thiamin diphosphate <=> 2-(alpha-Hydroxypropyl)thiamine diphosphate + CO2 (R10996, EC 1.2.4.4). Catalysed by 2-oxoisovalerate dehydrogenase E1 component: DCC35_01605.
  2-(alpha-Hydroxypropyl)thiamine diphosphate + Enzyme N6-(lipoyl)lysine <=> Enzyme N6-(S-propyldihydrolipoyl)lysine + Thiamin diphosphate (R10997, EC 1.2.4.4). Catalysed by 2-oxoisovalerate dehydrogenase E1 component: DCC35_01605.
  Enzyme N6-(dihydrolipoyl)lysine => Enzyme N6-(lipoyl)lysine. Enzyme N6-(dihydrolipoyl)lysine + NAD+ <=> Enzyme N6-(lipoyl)lysine + NADH + H+ (R07618, EC 1.8.1.4). Catalysed by dihydrolipoyl dehydrogenase: lpdA (DCC35_00095), lpdA (DCC35_05620), DCC35_15265.
  Acetyl-CoA => Malonyl-CoA. ATP + Acetyl-CoA + HCO3- <=> ADP + Orthophosphate + Malonyl-CoA (R00742, EC 6.4.1.2). Catalysed by acetyl-CoA carboxylase, biotin carboxylase subunit: accC (DCC35_16465); acetyl-CoA carboxylase carboxyl transferase subunit alpha: DCC35_11730; acetyl-CoA carboxylase carboxyl transferase subunit beta: DCC35_00060, DCC35_20660; acetyl-CoA carboxylase biotin carboxyl carrier protein: accB (DCC35_16460).
  Succinate <=> Succinyl-CoA. ATP + Succinate + CoA <=> ADP + Orthophosphate + Succinyl-CoA (R00405, EC 6.2.1.5). Catalysed by succinyl-CoA synthetase alpha subunit: DCC35_03660.
  Glycerone phosphate => Methylglyoxal. Glycerone phosphate <=> Methylglyoxal + Orthophosphate (R01016, EC 4.2.3.3). Catalysed by methylglyoxal synthase: DCC35_11165.
  Methylglyoxal => Hydroxyacetone. Methylglyoxal + NADPH + H+ <=> Hydroxyacetone + NADP+ (R02528, EC 1.1.1.-). Catalysed by NADP-dependent alcohol dehydrogenase: DCC35_11180.

The pathway described above: Propanoate metabolism - Mangrovivirga cuniculi
KEGG pathway fpf00640
Class: Metabolism > Carbohydrate metabolism
